Organism: Ricinus communis
Source: CastorbeanCyc enzyme list, placed on PMN pathways by enzyme name (computationally predicted pathway/genome database)

Reaction steps:
1. 2 raffinose => stachyose + sucrose (EC 2.4.1)
   enzyme: alpha-galactosidase, encoded by 45228.T000001, 27823.T000002, 47371.T000001, 52734.T000001, 54929.T000001, 59334.T000002, 29939.T000023, 29939.T000024, 30131.T000441, 30131.T000443, 30131.T000446, 29681.T000074, 29729.T000083, 29792.T000023, 34798.T000001, 29851.T000002, 37868.T000001, 39941.T000001
2. 2 stachyose => verbascose + raffinose (EC 2.4.1)
   enzyme: alpha-galactosidase, encoded by 45228.T000001, 27823.T000002, 47371.T000001, 52734.T000001, 54929.T000001, 59334.T000002, 29939.T000023, 29939.T000024, 30131.T000441, 30131.T000443, 30131.T000446, 29681.T000074, 29729.T000083, 29792.T000023, 34798.T000001, 29851.T000002, 37868.T000001, 39941.T000001
3. 2 verbascose => ajugose + stachyose (EC 2.4.1)
   enzyme: alpha-galactosidase, encoded by 45228.T000001, 27823.T000002, 47371.T000001, 52734.T000001, 54929.T000001, 59334.T000002, 29939.T000023, 29939.T000024, 30131.T000441, 30131.T000443, 30131.T000446, 29681.T000074, 29729.T000083, 29792.T000023, 34798.T000001, 29851.T000002, 37868.T000001, 39941.T000001

Genes (18): 45228.T000001, 27823.T000002, 47371.T000001, 52734.T000001, 54929.T000001, 59334.T000002, 29939.T000023, 29939.T000024, 30131.T000441, 30131.T000443, 30131.T000446, 29681.T000074, 29729.T000083, 29792.T000023, 34798.T000001, 29851.T000002, 37868.T000001, 39941.T000001

The pathway described above is: ajugose biosynthesis II (galactinol-independent)

Identifier: PWY-5343
Synonyms: verbascose biosynthesis II (galactinol-independent); ajugose biosynthesis II (via galactan:galactan galactosyltransferase)
Pathway class: Oligosaccharide Biosynthesis
Evidence in the reference record: computational

Summary (from the reference record of this pathway):
General Information: verbascose and ajugose are two members of the so-called 'raffinose series' of sucrosyl oligosaccharides (also known as raffinose family oligosaccharides, RFOs). Sucrosyl oligosaccharides represent a large portion of primary oligosaccharides in plants (defined as oligosaccharides synthesized by the action of a glycosyl transferase that mediates the transfer of a glycopyranosyl residue to either the glucopyranosyl or fructofuranosyl moiety of sucrose. They are differentiated from secondary oligosaccharides which are generated by the hydrolysis of higher oligosaccharides, polysaccharides or heterosides. For review, see ). Members of the raffinose series occur at least in traces in each plant family; it is one of the most widespread sucrosyl oligosaccharide series in flowering plants and might even be ubiquitous (see for review). This series comprises raffinose, stachyose, verbascose,ajugose (see also ajugose biosynthesis I (galactinol-dependent)) as well as several other compounds with a higher degree of polymerization (DP; the highest is a nonasaccharide; none of these higher-DP oligosaccharides in the series have not yet been named). The sugars of this series consist of α1,6-linked chains of D-galactose attached to the 6-glucosyl position of sucrose. They are synthesized in leaves, roots and tubers. Raffinose and stachyose are the two most commonly found oligosaccharides of this series (see stachyose biosynthesis). However, higher RFOs with DP are also found in certain species such as the frost-hardy Ajuga reptans, in which both short-chain and long-chain RFOs are present and have been speculated to act as antifreeze or antisalt agents [PMID 12232288, 12228647, 12223871, 10758476]. The biosynthesis of higher-DP RFOs appears to occurs via two routes: one is dependent on galactinol, and requires enzymes similar to that of the stachyose biosynthesis pathway, the other does not appear to require galactinol (this pathway). This latter route has been discovered recently [PMID 12232288, 12060258]. Enzymes of the pathway: A single enzyme has been described that can catalyze all the polymerization steps of this pathway. This enzyme, galactan:galactan galactosyltransferase, catalyzes the chain elongation of RFOs by transferring a terminal α-galactosyl residue from one RFO molecule to another instead of using galactinol as galactosyl donor [PMID 12060258, 15034167].
